D-alanine biosynthesis in Actinacidiphila yanglinensis

Class: Amino-acid biosynthesis. Proteins placed by automatic annotation (unreviewed entries).

Sub-pathway: D-alanine from L-alanine
Step 1 of 1: alanine racemase (EC 5.1.1.1). Genes: SAMN05216223_107147 (A0A1H6BRD5)
  L-alanine = D-alanine [RHEA:20249]
